MapMan bin: Protein homeostasis > ubiquitin-proteasome system > ubiquitin-fold protein deconjugation > ubiquitin deconjugation > OTU deubiquitinase activities > deubiquitinase (OTU3-4)
Species: Olea europaea
Database: MapMan bin assignment (PLAZA 5.0)
Identifier: 19.2.3.1.2.3
Parent bin: Protein homeostasis > ubiquitin-proteasome system > ubiquitin-fold protein deconjugation > ubiquitin deconjugation > OTU deubiquitinase activities

Genes assigned to this bin (5):
- Oeu044367.1
- Oeu038672.1
- Oeu033757.1
- Oeu015045.1
- Oeu041677.1
